O-Antigen nucleotide sugar biosynthesis - Asticcacaulis excentricus
KEGG pathway aex00541
Organism: Asticcacaulis excentricus (Prokaryotes > Bacteria > Alphaproteobacteria > Asticcacaulis)
Projected from a reference pathway through KEGG orthologs, so not all of it need apply to this organism.
Class: Metabolism > Glycan biosynthesis and metabolism

dTDP-L-Rha biosynthesis, Glc-1P => dTDP-L-Rha (module M00793, complete in this genome)
1) D-Glucose 1-phosphate => dTDP-glucose. dTTP + D-Glucose 1-phosphate <=> Diphosphate + dTDP-glucose (R02328, EC 2.7.7.24). Catalysed by glucose-1-phosphate thymidylyltransferase: Astex_2258.
2) dTDP-glucose => dTDP-4-oxo-6-deoxy-D-glucose. dTDP-glucose <=> dTDP-4-oxo-6-deoxy-D-glucose + H2O (R06513, EC 4.2.1.46). Catalysed by dTDP-glucose 4,6-dehydratase: Astex_2260.
3) dTDP-4-oxo-6-deoxy-D-glucose <=> dTDP-4-dehydro-beta-L-rhamnose (R06514, EC 5.1.3.13). Catalysed by dTDP-4-dehydrorhamnose 3,5-epimerase: Astex_2261.
4) dTDP-4-dehydro-beta-L-rhamnose => dTDP-L-rhamnose. dTDP-L-rhamnose + NADP+ <=> dTDP-4-dehydro-beta-L-rhamnose + NADPH + H+ (R02777, EC 1.1.1.133). Catalysed by dTDP-4-dehydrorhamnose reductase: Astex_2259.

CMP-KDO biosynthesis, ribulose-5P => CMP-KDO (module M00063, partly present)
1) D-Ribulose 5-phosphate <=> D-Arabinose 5-phosphate. D-Arabinose 5-phosphate <=> D-Ribulose 5-phosphate (R01530, EC 5.3.1.13). Catalysed by arabinose-5-phosphate isomerase: Astex_2284.
2) D-Arabinose 5-phosphate => 3-Deoxy-D-manno-octulosonate 8-phosphate. 3-Deoxy-D-manno-octulosonate 8-phosphate + Orthophosphate <=> Phosphoenolpyruvate + D-Arabinose 5-phosphate + H2O (R03254, EC 2.5.1.55). Catalysed by 2-dehydro-3-deoxyphosphooctonate aldolase (KDO 8-P synthase): Astex_2286.
3) 3-Deoxy-D-manno-octulosonate 8-phosphate => 3-Deoxy-D-manno-octulosonate. Reaction R03350. No gene is listed for this step.
4) 3-Deoxy-D-manno-octulosonate => CMP-3-deoxy-D-manno-octulosonate. CTP + 3-Deoxy-D-manno-octulosonate <=> Diphosphate + CMP-3-deoxy-D-manno-octulosonate (R03351, EC 2.7.7.38). Catalysed by 3-deoxy-manno-octulosonate cytidylyltransferase (CMP-KDO synthetase): Astex_2285.

Further reactions
UDP-N-acetyl-alpha-D-glucosamine => UDP-2-acetamido-2,6-dideoxy-beta-L-arabino-hexos-4-ulose. UDP-N-acetyl-alpha-D-glucosamine <=> UDP-2-acetamido-2,6-dideoxy-beta-L-arabino-hexos-4-ulose + H2O (R09697, EC 4.2.1.115). Catalysed by UDP-N-acetylglucosamine 4,6-dehydratase: Astex_0414.
UDP-glucose => UDP-glucuronate. UDP-glucose + H2O + 2 NAD+ <=> UDP-glucuronate + 2 NADH + 2 H+ (R00286, EC 1.1.1.22). Catalysed by UDPglucose 6-dehydrogenase: Astex_2223.
Pseudaminic acid => CMP-pseudaminic acid. Pseudaminic acid + CTP <=> CMP-pseudaminic acid + Diphosphate (R09843, EC 2.7.7.81). Catalysed by pseudaminic acid cytidylyltransferase: Astex_2151.
UDP-2-acetamido-2-deoxy-alpha-D-ribo-hex-3-uluronate => UDP-2-acetamido-3-amino-2,3-dideoxy-alpha-D-glucuronate. UDP-2-acetamido-2-deoxy-alpha-D-ribo-hex-3-uluronate + L-Glutamate <=> UDP-2-acetamido-3-amino-2,3-dideoxy-alpha-D-glucuronate + 2-Oxoglutarate (R10141, EC 2.6.1.98). Catalysed by UDP-2-acetamido-2-deoxy-ribo-hexuluronate aminotransferase: Astex_2096.
D-glycero-alpha-D-manno-Heptose 7-phosphate => D-glycero-alpha-D-manno-Heptose 1,7-bisphosphate. D-glycero-alpha-D-manno-Heptose 7-phosphate + ATP <=> D-glycero-alpha-D-manno-Heptose 1,7-bisphosphate + ADP (R09770, EC 2.7.1.168). Catalysed by D-glycero-alpha-D-manno-heptose-7-phosphate kinase: Astex_2282.
UDP-N-acetyl-D-mannosamine => UDP-N-acetyl-D-mannosaminouronate. UDP-N-acetyl-D-mannosamine + 2 NAD+ + H2O <=> UDP-N-acetyl-D-mannosaminouronate + 2 NADH + 2 H+ (R03317, EC 1.1.1.336). Catalysed by UDP-N-acetyl-D-mannosaminuronic acid dehydrogenase: Astex_2213.
D-Mannose 1-phosphate <=> GDP-mannose. GTP + D-Mannose 1-phosphate <=> Diphosphate + GDP-mannose (R00885, EC 2.7.7.13). Catalysed by mannose-1-phosphate guanylyltransferase / mannose-6-phosphate isomerase: Astex_2226.
D-Glucose 1-phosphate <=> UDP-glucose. UTP + D-Glucose 1-phosphate <=> Diphosphate + UDP-glucose (R00289, EC 2.7.7.9). Catalysed by UTP--glucose-1-phosphate uridylyltransferase: Astex_2311.
N-Acetyl-alpha-D-glucosamine 1-phosphate => UDP-N-acetyl-alpha-D-glucosamine. UTP + N-Acetyl-alpha-D-glucosamine 1-phosphate <=> Diphosphate + UDP-N-acetyl-alpha-D-glucosamine (R00416, EC 2.7.7.23). Catalysed by bifunctional UDP-N-acetylglucosamine pyrophosphorylase / glucosamine-1-phosphate N-acetyltransferase: Astex_1516.

Modules complete in this genome
dTDP-L-Rha biosynthesis, Glc-1P => dTDP-L-Rha (M00793)
